Cysteine Metabolism in Castellaniella caeni NBRC 101664
Subsystem of EMBL GEMs Castellaniella caeni NBRC 101664, a genome-scale metabolic model of Castellaniella caeni NBRC 101664. It holds 12 reactions and 16 genes.
The model file names no subsystems; reactions are grouped by the subsystem or pathway that their identifiers have in BiGG, VMH, KEGG or MetaCyc, so a group may be only a fragment of its pathway.

- Cys-Gly + H2O => L-Cysteine + Glycine in the cytosol. Alanyl aminopeptidase (cys-gly) (EC 3.4.13.18), encoded by WP_066452685.1 or WP_066452887.1 or WP_066455478.1.
- L-Cysteine + H2O => Hydrogen sulfide + Ammonium + Pyruvate in the cytosol. Cysteine Desulfhydrase (EC 4.4.1.8), encoded by WP_066453470.1 or WP_066459162.1.
- O-Acetyl-L-serine + Hydrogen sulfide => Acetate + L-Cysteine + H+ in the cytosol. Cysteine synthase (EC 2.5.1.65), encoded by WP_066453854.1.
- L-Cysteine => L-Alanine + Sulfur in the cytosol. Cysteine desulfurase, encoded by WP_066452685.1.
- ATP + GTP + H2O + Sulfate => Adenosine 5'-phosphosulfate + GDP + Phosphate + Diphosphate in the cytosol. Sulfate adenyltransferase (EC 2.7.7.4), encoded by WP_066459946.1 or (WP_066456589.1 and WP_066456592.1).
- Adenosine 5'-phosphosulfate + ATP => ADP + H+ + 3'-Phosphoadenylyl sulfate in the cytosol. Adenylyl-sulfate kinase (EC 2.7.1.25), encoded by WP_066453719.1 or WP_066459812.1 or (WP_066456589.1 and WP_066456592.1).
- 3'-Phosphoadenylyl sulfate + Reduced thioredoxin => 2 H+ + Adenosine 3',5'-bisphosphate + Sulfite + Oxidized thioredoxin in the cytosol. Phosphoadenylyl-sulfate reductase (thioredoxin) (EC 1.8.4.8), encoded by WP_066452554.1 or WP_066454520.1.
- H2O + Adenosine 3',5'-bisphosphate => AMP + Phosphate in the cytosol. 3',5'-bisphosphate nucleotidase (EC 3.1.3.7), no gene assigned.
- Glutaredoxin (reduced) + 3'-Phosphoadenylyl sulfate => Glutaredoxin (oxidized) + 2 H+ + Adenosine 3',5'-bisphosphate + Sulfite in the cytosol. Phosphoadenylyl-sulfate reductase (glutaredoxin) (EC 1.8.4.8), encoded by WP_066456646.1.
- Acetyl-CoA + L-Serine <=> O-Acetyl-L-serine + CoA in the cytosol. Serine O-acetyltransferase (EC 2.3.1.30), encoded by WP_066459447.1.
- O-Acetyl-L-serine + Thiosulfate => Acetate + S-Sulfo-L-cysteine in the cytosol. O-acetyl-L-serine sulfhydrylase (EC 2.5.1.47), encoded by WP_066453854.1 or WP_066454253.1.
- 2 Reduced glutathione + S-Sulfo-L-cysteine => L-Cysteine + Oxidized glutathione + H+ + Sulfite in the cytosol. S-sulfo-L-cysteine sulfite lyase, no gene assigned.

Genes: WP_066453719.1, WP_066459812.1, WP_066456589.1, WP_066456592.1, WP_066452685.1, WP_066452887.1, WP_066455478.1, WP_066453470.1, WP_066459162.1, WP_066453854.1, WP_066452554.1, WP_066454520.1, WP_066456646.1, WP_066459946.1, WP_066459447.1, WP_066454253.1